Flagellar assembly - Enterobacter sp. FY-07
KEGG pathway enf02040
Organism: Enterobacter sp. FY-07 (Prokaryotes > Bacteria > Enterobacteria > Enterobacter)
Genes are placed on KEGG's reference pathway by orthology. The organism may not use every step.
Class: Cellular Processes > Cell motility

Genes:
- fliE (AKI40_1951): Flagellar hook-basal body protein FliE [K02408]
- fliF (AKI40_1950): Flagellar MS-ring protein [K02409]
- fliG (AKI40_1949): Flagellar motor switch protein FliG [K02410]
- fliH (AKI40_1948): Flagellar assembly protein FliH [K02411]
- fliI (AKI40_1947): Flagellar protein export ATPase FliI [K02412; EC 7.4.2.8]
- fliJ (AKI40_1946): Flagellar export protein FliJ [K02413]
- AKI40_1945: Flagellar hook-length control protein [K02414]
- fliL (AKI40_1944): Flagellar basal body-associated protein FliL [K02415]
- fliM (AKI40_1943): Flagellar motor switch protein FliM [K02416]
- fliN (AKI40_1942): Flagellar motor switch protein FliN [K02417]
- fliO (AKI40_1941): Flagellar biosynthesis protein FliO [K02418]
- fliP (AKI40_1940): Flagellar biosynthesis/transport protein [K02419]
- fliQ (AKI40_1939): Flagellar biosynthetic protein FliQ [K02420]
- fliR (AKI40_1938): Flagellar biosynthetic protein fliR [K02421]
- flhE (AKI40_3596): Flagellar protein FlhE [K03516]
- flhA (AKI40_3597): Flagellar biosynthesis protein FlhA [K02400]
- AKI40_3598: Flagellar biosynthetic protein FlhB [K02401]
- AKI40_2017: Flagellar biosynthetic protein FlhB [K02401]
- flgA (AKI40_2590): Flagella basal body P-ring formation protein FlgA [K02386]
- flgB (AKI40_2591): Flagellar basal-body rod protein FlgB [K02387]
- flgC (AKI40_2592): Flagellar basal-body rod protein flgC [K02388]
- flgD (AKI40_2593): Flagellar hook protein FlgE [K02389]
- flgE (AKI40_2594): Flagellar biosynthesis, hook protein FlgE [K02390]
- flgF (AKI40_2595): Flagellar basal-body rod protein FlgF [K02391]
- flgG (AKI40_2596): Flagellar basal body rod protein FlgG [K02392]
- flgH (AKI40_2597): flagellar basal body L-ring protein [K02393]
- flgI (AKI40_2598): Flagellar P-ring protein FlgI [K02394]
- flgJ (AKI40_2599): Flagellar rod assembly protein/muramidase FlgJ [K02395]
- flgK (AKI40_2600): Flagellar hook-filament junction protein FlgK [K02396]
- flgL (AKI40_2601): Flagellar hook-filament junction protein [K02397]
- fliC (AKI40_2747): Phase I flagellin middle domain protein [K02406]
- fliC (AKI40_1835): Phase I flagellin middle domain protein [K02406]
- fliC (AKI40_1960): Phase I flagellin middle domain protein [K02406]
- fliC (AKI40_1961): Phase I flagellin middle domain protein [K02406]
- fliC (AKI40_1963): Phase I flagellin middle domain protein [K02406]
- fliC (AKI40_1964): Phase I flagellin middle domain protein [K02406]
- fliC (AKI40_2984): Phase I flagellin middle domain protein [K02406]
- fliD (AKI40_1959): Flagellar hook-associated protein 2 [K02407]
- fliS (AKI40_1958): Flagellar protein FliS [K02422]
- fliT (AKI40_1957): Flagellar protein fliT [K02423]
- motA (AKI40_2006): Flagellar motor protein MotA [K02556]
- motB (AKI40_2007): Motility protein B [K02557]
- flgM (AKI40_2589): Negative regulator of flagellin synthesis [K02398]
- AKI40_2588: FlgN family protein [K02399]
- fliY (AKI40_1981): Amino acid ABC transporter, periplasmic amino acid-binding protein [K02424]
- AKI40_4645: amino acid abc transporter [K02424]
- fliZ (AKI40_1980): Phage integrase [K02425]
- AKI40_0681: RNA polymerase sigma factor [K03086]
- AKI40_1829: Flagellar transcriptional activator FlhD [K02403]
- AKI40_2004: Flagellar transcriptional activator FlhD [K02403]
- AKI40_2005: Flagellar transcriptional activator FlhC [K02402]
- rpoN (AKI40_0574): RNA polymerase sigma-54 factor [K03092]
- AKI40_4346: Sigma 54-dependent transcriptional activator containing CheY-like receiver domain [K10943]
- AKI40_4343: RNA polymerase sigma factor [K02405]
- fliA (AKI40_1979): RNA polymerase sigma factor [K02405]
